Solute transport > primary active transport > VHP PPase family > proton-translocating pyrophosphatase (VHP2)
Asparagus officinalis, MapMan bin assignment (PLAZA 5.0)

Identifier: 24.1.4.2
Parent bin: Solute transport > primary active transport > VHP PPase family

Genes assigned to this bin (2):
- evm.TU.AsparagusV1_10.1855.V1.1
- evm.TU.AsparagusV1_04.293.V1.1
